Ether lipid biosynthesis in Drosophila virilis

Class: Glycerolipid metabolism. Proteins placed by automatic annotation (unreviewed entries).

Member: alkylglycerone-phosphate synthase (EC 2.5.1.26). Genes: Dvir\GJ20622 (Dvir_GJ20622, B4LLK6)
  a long chain fatty alcohol + a 1-acylglycerone 3-phosphate = a 1-O-alkylglycerone 3-phosphate + a long-chain fatty acid + H(+) [RHEA:36171]
